Alginate biosynthesis in Paenibacillus polysaccharolyticus

Class: Glycan biosynthesis. Proteins placed by automatic annotation (unreviewed entries).

Other members. Genes: SAMN05720606_11413 (A0A1G5KBH8)
